One subsystem of Gut microbiome atlas model msp_1848, a genome-scale metabolic model of unclassified Desulfovibrio (metagenomic species pangenome msp_1848): 8 reactions.
The model file names no subsystems; reactions are grouped by the subsystem or pathway that their identifiers have in BiGG, VMH, KEGG or MetaCyc, so a group may be only a fragment of its pathway.

1. 2-Acetolactate pyruvate-lyase (carboxylating), EC 2.2.1.6, 4.1.3.18
   2 Pyruvate + H+ => CO2 + ALCTT  (cytosol)

2. 2,3-Dihydroxy-3-methylbutanoate hydro-lyase, EC 4.2.1.9
   2,3-Dihydroxy-isovalerate => H2O + 3-Methyl-2-oxobutanoate  (cytosol)

3. N-[(R)-4'-Phosphopantothenoyl]-L-cysteine carboxy-lyase, EC 4.1.1.36
   H+ + (R)-4'-Phosphopantothenoyl-L-cysteine => CO2 + Phosphopantetheine  (cytosol)

4. ATP:pantetheine-4'-phosphate adenylyltransferase, EC 2.7.7.3
   ATP + Phosphopantetheine <=> PPi + Dephospho-CoA  (cytosol)

5. ATP:dephospho-CoA 3'-phosphotransferase, EC 2.7.1.24
   ATP + Dephospho-CoA => ADP + CoA  (cytosol)

6. Dephospho-CoA nucleotidohydrolase, EC 3.6.1.9
   H2O + Dephospho-CoA => AMP + Phosphopantetheine  (cytosol)

7. CoA:apo-[acyl-carrier-protein] pantetheinephosphotransferase, EC 2.7.8.7
   CoA + apo-ACP => Adenosine 3-5-bisphosphate + ACP  (cytosol)

8. ATP:pantothenate 4'-phosphotransferase, EC 2.7.1.33
   ATP + PAN => ADP + 4-phosphopantothenate  (cytosol)

Subsystem: Pantothenate and CoA biosynthesis